UMP biosynthesis via de novo pathway in Aureimonas jatrophae

Class: Pyrimidine metabolism. Proteins placed by automatic annotation (unreviewed entries).

Sub-pathway: (S)-dihydroorotate from bicarbonate
Step 1 of 3: carbamoyl-phosphate synthase (glutamine-hydrolyzing) (EC 6.3.5.5); glutaminase (EC 3.5.1.2). Genes: carA (SAMN05192530_11038, A0A1H0LHS4)
  hydrogencarbonate + L-glutamine + 2 ATP + H2O = carbamoyl phosphate + L-glutamate + 2 ADP + phosphate + 2 H(+) [RHEA:18633]
  L-glutamine + H2O = L-glutamate + NH4(+) [RHEA:15889]
Step 1 of 3: carbamoyl-phosphate synthase (glutamine-hydrolyzing) (EC 6.3.5.5); carbamoyl-phosphate synthase (ammonia) (EC 6.3.4.16). Genes: carB (SAMN05192530_11039, A0A1H0LHK7)
  hydrogencarbonate + L-glutamine + 2 ATP + H2O = carbamoyl phosphate + L-glutamate + 2 ADP + phosphate + 2 H(+) [RHEA:18633]
  hydrogencarbonate + NH4(+) + 2 ATP = carbamoyl phosphate + 2 ADP + phosphate + 2 H(+) [RHEA:18029]
Step 2 of 3: aspartate carbamoyltransferase (EC 2.1.3.2). Genes: pyrB (SAMN05192530_11339, A0A1H0MCH2)
  carbamoyl phosphate + L-aspartate = N-carbamoyl-L-aspartate + phosphate + H(+) [RHEA:20013]

Sub-pathway: orotate from (S)-dihydroorotate (quinone route)
Step 1 of 1: dihydroorotate dehydrogenase (quinone) (EC 1.3.5.2). Genes: pyrD (SAMN05192530_10810, A0A1H0KK32)
  (S)-dihydroorotate + a quinone = orotate + a quinol [RHEA:30187]

Sub-pathway: UMP from orotate
Step 1 of 2: orotate phosphoribosyltransferase (EC 2.4.2.10). Genes: pyrE (SAMN05192530_101488, A0A1H0CVW3)
  orotidine 5'-phosphate + diphosphate = orotate + 5-phospho-alpha-D-ribose 1-diphosphate [RHEA:10380]
Step 2 of 2: orotidine-5'-phosphate decarboxylase (EC 4.1.1.23). Genes: pyrF (SAMN05192530_105265, A0A1H0IPN8)
  orotidine 5'-phosphate + H(+) = UMP + CO2 [RHEA:11596]
